Gluconeogenesis in Pollutimonas thiosulfatoxidans YE3

Genome GCF_004022565.1 (Betaproteobacteria); 4 of 6 orthologous groups present.

- PpsA, Phosphoenolpyruvate synthase/pyruvate phosphate dikinase (COG0574; EC 2.7.9.1;EC 2.7.9.2): CKA81_RS06015 (WP_128354483.1, 788 aa)
- PckG, Phosphoenolpyruvate carboxykinase, GTP-dependent (COG1274; EC 4.1.1.32): CKA81_RS16775 (WP_128356327.1, 636 aa)
- Fbp, Fructose-1,6-bisphosphatase (COG0158; EC 3.1.3.11): CKA81_RS07545 (WP_128354756.1, 341 aa)
- SuhB, Archaeal fructose-1,6-bisphosphatase (COG0483; EC 3.1.3.11): CKA81_RS09635 (WP_128355068.1, 285 aa)
Not found in this genome: PckA (COG1866), FbpC (COG3855)
